Organism: Amygdalobacter nucleatus. Proteins placed by automatic annotation (unreviewed entries).

Sub-pathway: CO(2) and NH(3) from carbamoyl phosphate
Step 1 of 1: carbamate kinase (EC 2.7.2.2). Genes: HMPREF1872_00336 (A0A133YGN2)
  hydrogencarbonate + NH4(+) + ATP = carbamoyl phosphate + ADP + H2O + H(+) [RHEA:10152]

Pathway: carbamoyl phosphate degradation (metabolic intermediate metabolism) in Amygdalobacter nucleatus.
